Dopamine biosynthesis in Bubo bubo

Class: Catecholamine biosynthesis. Proteins placed by automatic annotation (unreviewed entries).

Other members. Genes: ENSBOBG00000010315.1 (A0A8C0FCH3)
